A KEGG organism pathway
Organism: Balaenoptera musculus (blue whale) (Eukaryotes > Animals > Mammals > Artiodactyla)
Projected from a reference pathway through KEGG orthologs, so not all of it need apply to this organism.

[Interactions and regulation (reference wiring, genes placed by orthology)]
PTPN1 group (PTPN1, PTPN11, PTPRF, 118894689 [PTPN11]) inhibits INSR.
PTPN1 group inhibits IRS1 by dephosphorylation.
INSR activates IRS1 by phosphorylation.
IRS1 activates PIK3CD group (PIK3CD, PIK3CA, PIK3CB, PIK3R1, PIK3R2, 118901944 [PIK3R1_2_3]).
PIK3CD group activates PRKCZ.
INS indirectly activates RPS6KA3 group (RPS6KA3, RPS6KA6, RPS6KA1, RPS6KA2).
INS activates INSR.
RPS6KA3 group activates PPP1CC group (PPP1CC, PPP1CA, PPP1CB, PPP1R3D, PPP1R3C, PPP1R3B, PPP1R3E, PPP1R3A) by phosphorylation.
PPP1CC group activates GYS1/GYS2 by dephosphorylation.
GYS1/GYS2 activates Starch.
PRKCB inhibits INSR by phosphorylation.
MTOR activates RPS6KB1/RPS6KB2 by phosphorylation.
RPS6KB1/RPS6KB2 inhibits IRS1 by phosphorylation.
GSK3B inhibits GYS1/GYS2 by phosphorylation.
TRIB3 inhibits AKT2/AKT1/AKT3.
PRKAA2 group (PRKAA2, PRKAA1, PRKAB2, PRKAB1, PRKAG3, PRKAG2, PRKAG1) inhibits 118906860 [ACACB] by phosphorylation.
Malonyl-CoA inhibits CPT1B.
N-Acylsphingosine activates PRKCQ/PRKCB/PRKCD and PTPA.
PRKCQ/PRKCB/PRKCD inhibits IRS1 by phosphorylation.
PTPA inhibits AKT2/AKT1/AKT3 by dephosphorylation.
INS indirectly activates NR1H3/NR1H2 and SREBF1.
INSR activates IRS2 by phosphorylation.
IRS1 activates PIK3CD group.
IRS2 activates PIK3CD group.
NR1H3/NR1H2 indirectly activates SREBF1.
SREBF1 induces expression of 118906860 [ACACB].
PPP1CC group indirectly inhibits PYGB/PYGL/PYGM by dephosphorylation.
PYGB/PYGL/PYGM indirectly activates D-Glucose.
D-Fructose acts indirectly on PPARGC1B.
D-Fructose indirectly activates MLXIP/MLXIPL/MLX.
PPARGC1B activates SREBF1 and MLXIP/MLXIPL/MLX.
MLXIP/MLXIPL/MLX induces expression of 118906860 [ACACB].
D-Glucose acts indirectly on PTPA.
PTPA activates MLXIP/MLXIPL/MLX by dephosphorylation.
PPARGC1A activates PPARA.
PPARA activates TRIB3.
FOXO1 induces expression of PCK1/PCK2 and G6PC3 group (G6PC3, G6PC1, G6PC2, 118894052 [G6PC]).
G6PC3 group indirectly activates D-Glucose.
PCK1/PCK2 indirectly activates D-Glucose.
Malonyl-CoA inhibits CPT1A.
Diacylglycerol activates PRKCE and IKBKB.
PRKCE activates MAPK8/MAPK9/MAPK10.
PRKCE inhibits INSR by phosphorylation.
MAPK8/MAPK9/MAPK10 inhibits IRS2 by phosphorylation.
INSR activates OGT/118891870 [OGT] by phosphorylation.
IRS1 activates PIK3CD group by phosphorylation.
PIK3CD group activates Phosphatidylinositol-3,4,5-trisphosphate.
Phosphatidylinositol-3,4,5-trisphosphate activates PDPK1.
PDPK1 activates AKT2/AKT1/AKT3 by phosphorylation.
AKT2/AKT1/AKT3 activates NOS3 by phosphorylation.
AKT2/AKT1/AKT3 inhibits GSK3B and FOXO1 by phosphorylation.
NOS3 activates Nitric oxide.
GYS1/GYS2 glycosylates OGT/118891870 [OGT].
GYS1/GYS2 activates (Gal)3 (GlcNAc)4 (Man)3.
OGT/118891870 [OGT] inhibits IRS1, PIK3CD group, PDPK1 and AKT2/AKT1/AKT3 by glycosylation.
OGT/118891870 [OGT] glycosylates NOS3, GSK3B, NR1H3/NR1H2 and MLXIP/MLXIPL/MLX.
PTEN inhibits Phosphatidylinositol-3,4,5-trisphosphate by dephosphorylation.
OGA indirectly inhibits OGT/118891870 [OGT].
IL6 indirectly activates STAT3.
STAT3 induces expression of SOCS3.
SOCS3 indirectly inhibits IRS1.
Nitric oxide inhibits IRS1.
TNF activates TNFRSF1A.
TNFRSF1A indirectly activates MAPK8/MAPK9/MAPK10 and IKBKB.
IKBKB phosphorylates NFKBIA.
IKBKB inhibits IRS1 by phosphorylation.
NFKBIA dissociates from NFKB1/RELA.
NFKB1/RELA indirectly activates NOS3.
NFKB1/RELA induces expression of IL6 and TNF.
NOS3 indirectly activates Nitric oxide.
MAPK8/MAPK9/MAPK10 inhibits IRS1 by phosphorylation.
SOCS3 acts indirectly on SREBF1.
SOCS3 inhibits IRS1 and IRS2.
SREBF1 indirectly inhibits IRS2.
IKBKB inhibits IRS2 by phosphorylation.
OGT/118891870 [OGT] glycosylates CRTC2 and FOXO1.
CRTC2 activates CREB1 group (CREB1, CREB3L3, CREB3, CREB3L4, CREB3L1, CREB3L2, CREB5).
CREB1 group indirectly activates PPARGC1A.
PPARGC1A activates OGT/118891870 [OGT].

[Genes]
PYGB (118880638): glycogen phosphorylase, brain form [K00688; EC 2.4.1.1]
PYGL (118891255): glycogen phosphorylase, liver form [K00688; EC 2.4.1.1]
PYGM (118899466): glycogen phosphorylase, muscle form [K00688; EC 2.4.1.1]
GYS1 (118884924): glycogen [starch] synthase, muscle [K00693; EC 2.4.1.11]
GYS2 (118901850): glycogen [starch] synthase, liver isoform X1 [K00693; EC 2.4.1.11]
GFPT2 (118893248): glutamine--fructose-6-phosphate aminotransferase [isomerizing] 2 isoform X1 [K00820; EC 2.6.1.16]
GFPT1 (118905829): glutamine--fructose-6-phosphate aminotransferase [isomerizing] 1 isoform X1 [K00820; EC 2.6.1.16]
PIK3CD (118892181): phosphatidylinositol 4,5-bisphosphate 3-kinase catalytic subunit delta isoform isoform X1 [K00922; EC 2.7.1.153]
PIK3CA (118894592): LOW QUALITY PROTEIN: phosphatidylinositol 4,5-bisphosphate 3-kinase catalytic subunit alpha isoform [K00922; EC 2.7.1.153]
PIK3CB (118894671): phosphatidylinositol 4,5-bisphosphate 3-kinase catalytic subunit beta isoform isoform X1 [K00922; EC 2.7.1.153]
G6PC3 (118886111): glucose-6-phosphatase 3 isoform X1 [K01084; EC 3.1.3.9]
G6PC1 (118887159): glucose-6-phosphatase isoform X1 [K01084; EC 3.1.3.9]
118894052: LOW QUALITY PROTEIN: glucose-6-phosphatase 3-like [K01084; EC 3.1.3.9]
G6PC2 (118898470): glucose-6-phosphatase 2 isoform X1 [K01084; EC 3.1.3.9]
PTEN (118882296): phosphatidylinositol 3,4,5-trisphosphate 3-phosphatase and dual-specificity protein phosphatase PTEN isoform X1 [K01110; EC 3.1.3.16, 3.1.3.48, 3.1.3.67]
PCK1 (118881863): phosphoenolpyruvate carboxykinase, cytosolic [GTP] [K01596; EC 4.1.1.32]
PCK2 (118890676): phosphoenolpyruvate carboxykinase [GTP], mitochondrial [K01596; EC 4.1.1.32]
118906860: acetyl-CoA carboxylase 2 isoform X1 [K01946; EC 6.4.1.2, 6.3.4.14, 2.1.3.15]
NFKB1 (118895446): LOW QUALITY PROTEIN: nuclear factor NF-kappa-B p105 subunit [K02580]
PIK3R1 (118891709): phosphatidylinositol 3-kinase regulatory subunit alpha isoform X1 [K02649]
PIK3R2 (118892996): phosphatidylinositol 3-kinase regulatory subunit beta isoform X1 [K02649]
118901944: phosphatidylinositol 3-kinase regulatory subunit gamma [K02649]
GSK3B (118894954): glycogen synthase kinase-3 beta isoform X1 [K03083; EC 2.7.11.26]
TNF (118903810): tumor necrosis factor [K03156]
TNFRSF1A (118901803): tumor necrosis factor receptor superfamily member 1A isoform X1 [K03158]
RPS6KA3 (118888423): ribosomal protein S6 kinase alpha-3 isoform X1 [K04373; EC 2.7.11.1]
RPS6KA6 (118889280): ribosomal protein S6 kinase alpha-6 isoform X1 [K04373; EC 2.7.11.1]
RPS6KA1 (118898914): ribosomal protein S6 kinase alpha-1 isoform X1 [K04373; EC 2.7.11.1]
RPS6KA2 (118905111): ribosomal protein S6 kinase alpha-2 isoform X1 [K04373; EC 2.7.11.1]
MAPK8 (118883114): mitogen-activated protein kinase 8 isoform X1 [K04440; EC 2.7.11.24]
MAPK9 (118893249): LOW QUALITY PROTEIN: mitogen-activated protein kinase 9 [K04440; EC 2.7.11.24]
MAPK10 (118896118): mitogen-activated protein kinase 10 isoform X1 [K04440; EC 2.7.11.24]
AKT2 (118884787): RAC-beta serine/threonine-protein kinase isoform X1 [K04456; EC 2.7.11.1]
AKT1 (118890216): RAC-alpha serine/threonine-protein kinase isoform X1 [K04456; EC 2.7.11.1]
AKT3 (118900614): RAC-gamma serine/threonine-protein kinase isoform X1 [K04456; EC 2.7.11.1]
INS (118899337): insulin [K04526]
INSR (118892062): insulin receptor isoform X1 [K04527; EC 2.7.10.1]
RPS6KB1 (118886231): ribosomal protein S6 kinase beta-1 isoform X1 [K04688; EC 2.7.11.1]
RPS6KB2 (118898758): ribosomal protein S6 kinase beta-2 isoform X1 [K04688; EC 2.7.11.1]
STAT3 (118887532): signal transducer and activator of transcription 3 isoform X1 [K04692]
SOCS3 (118887332): suppressor of cytokine signaling 3 [K04696]
NFKBIA (118891010): NF-kappa-B inhibitor alpha [K04734]
RELA (118899660): transcription factor p65 isoform X1 [K04735]
IL6 (118900814): interleukin-6 [K05405]
PTPRF (118891345): receptor-type tyrosine-protein phosphatase F isoform X1 [K05695; EC 3.1.3.48]
PTPN1 (118880814): tyrosine-protein phosphatase non-receptor type 1 isoform X1 [K05696; EC 3.1.3.48]
CREB1 (118898344): cyclic AMP-responsive element-binding protein 1 isoform X1 [K05870]
PRKCD (118904172): protein kinase C delta type isoform X1 [K06068; EC 2.7.11.13]
118900697: platelet glycoprotein 4 [K06259]
118901172: platelet glycoprotein 4-like [K06259]
PPP1CC (118879939): serine/threonine-protein phosphatase PP1-gamma catalytic subunit [K06269; EC 3.1.3.16]
PPP1CA (118898761): serine/threonine-protein phosphatase PP1-alpha catalytic subunit [K06269; EC 3.1.3.16]
PPP1CB (118905689): serine/threonine-protein phosphatase PP1-beta catalytic subunit [K06269; EC 3.1.3.16]
PDPK1 (118880851): LOW QUALITY PROTEIN: 3-phosphoinositide-dependent protein kinase 1 [K06276; EC 2.7.11.1]
IRS2 (118883967): insulin receptor substrate 2 [K07187]
PPP1R3D (118881176): protein phosphatase 1 regulatory subunit 3D [K07189]
PPP1R3C (118883082): protein phosphatase 1 regulatory subunit 3C [K07189]
PPP1R3B (118887980): protein phosphatase 1 regulatory subunit 3B isoform X1 [K07189]
PPP1R3E (118890937): protein phosphatase 1 regulatory subunit 3E isoform X1 [K07189]
PPP1R3A (118901082): protein phosphatase 1 regulatory subunit 3A [K07189]
SLC2A4 (118886981): solute carrier family 2, facilitated glucose transporter member 4 isoform X1 [K07191]
SREBF1 (118887057): sterol regulatory element-binding protein 1 isoform X1 [K07197]
PRKAA2 (118890034): 5'-AMP-activated protein kinase catalytic subunit alpha-2 isoform X1 [K07198; EC 2.7.11.31]
PRKAA1 (118893106): 5'-AMP-activated protein kinase catalytic subunit alpha-1 isoform X1 [K07198; EC 2.7.11.31]
PRKAB2 (118898524): 5'-AMP-activated protein kinase subunit beta-2 [K07199]
PRKAB1 (118906832): 5'-AMP-activated protein kinase subunit beta-1 [K07199]
PRKAG3 (118898407): 5'-AMP-activated protein kinase subunit gamma-3 isoform X1 [K07200]
PRKAG2 (118900839): 5'-AMP-activated protein kinase subunit gamma-2 isoform X1 [K07200]
PRKAG1 (118902461): 5'-AMP-activated protein kinase subunit gamma-1 isoform X1 [K07200]
FOXO1 (118884195): forkhead box protein O1 [K07201]
PPARGC1A (118895621): peroxisome proliferator-activated receptor gamma coactivator 1-alpha isoform X1 [K07202]
MTOR (118889583): LOW QUALITY PROTEIN: serine/threonine-protein kinase mTOR [K07203; EC 2.7.11.1]
IKBKB (118887797): inhibitor of nuclear factor kappa-B kinase subunit beta isoform X1 [K07209; EC 2.7.11.10]
118894689: tyrosine-protein phosphatase non-receptor type 11-like [K07293; EC 3.1.3.48]
PTPN11 (118906777): tyrosine-protein phosphatase non-receptor type 11 isoform X1 [K07293; EC 3.1.3.48]
PPARA (118901898): peroxisome proliferator-activated receptor alpha isoform X1 [K07294]
SLC2A1 (118902459): solute carrier family 2, facilitated glucose transporter member 1 [K07299]
SLC2A2 (118894611): MFS transporter, SP family, solute carrier family 2 (facilitated glucose transporter), member 2 [K07593]
NR1H2 (118885107): liver X receptor beta [K08535]
NR1H3 (118899131): liver X receptor alpha [K08536]
SLC27A1 (118892995): solute carrier family 27 (fatty acid transporter), member 1/4 [K08745; EC 6.2.1.-]
SLC27A4 (118897162): solute carrier family 27 (fatty acid transporter), member 1/4 [K08745; EC 6.2.1.-]
SLC27A2 (118891055): very long-chain acyl-CoA synthetase [K08746; EC 6.2.1.-, 6.2.1.3]
SLC27A5 (118884939): bile acyl-CoA synthetase [K08748; EC 6.2.1.7]
SLC27A6 (118893643): solute carrier family 27 (fatty acid transporter), member 6 [K08749]
CPT1A (118898953): carnitine O-palmitoyltransferase 1, liver isoform [K08765; EC 2.3.1.21]
SLC27A3 (118892812): solute carrier family 27 (fatty acid transporter), member 3 [K08772; EC 6.2.1.-]
CREB5 (118900738): cyclic AMP-responsive element-binding protein 5 isoform X1 [K09047]
CREB3L3 (118893647): cyclic AMP-responsive element-binding protein 3-like protein 3 [K09048]
CREB3 (118896763): cyclic AMP-responsive element-binding protein 3 isoform X1 [K09048]
CREB3L4 (118898110): cyclic AMP-responsive element-binding protein 3-like protein 4 isoform X1 [K09048]
CREB3L1 (118898829): cyclic AMP-responsive element-binding protein 3-like protein 1 isoform X1 [K09048]
CREB3L2 (118900696): cyclic AMP-responsive element-binding protein 3-like protein 2 [K09048]
MLXIP (118879853): MAX-like protein X [K09113]
MLXIPL (118880927): MAX-like protein X [K09113]
MLX (118887193): MAX-like protein X [K09113]
OGT (118888245): UDP-N-acetylglucosamine--peptide N-acetylglucosaminyltransferase 110 kDa subunit isoform X1 [K09667; EC 2.4.1.255]
118891870: UDP-N-acetylglucosamine--peptide N-acetylglucosaminyltransferase 110 kDa subunit-like [K09667; EC 2.4.1.255]
AGT (118882969): angiotensinogen [K09821]
NOS3 (118901142): nitric oxide synthase, endothelial isoform X1 [K13242; EC 1.14.13.39]
OGA (118882461): protein O-GlcNAcase [K15719; EC 3.2.1.169, 2.3.1.48]
IRS1 (118897871): insulin receptor substrate 1 [K16172]
CRTC2 (118906201): CREB-regulated transcription coactivator 2 isoform X1 [K16333]
PTPA (118896492): serine/threonine-protein phosphatase 2A activator [K17605]
TBC1D4 (118884082): TBC1 domain family member 4 [K17902]
PPARGC1B (118892191): peroxisome proliferator-activated receptor gamma coactivator 1-beta [K17962]
PRKCE (118905913): protein kinase C epsilon type isoform X1 [K18050; EC 2.7.11.13]
PRKCQ (118890782): protein kinase C theta type isoform X1 [K18052; EC 2.7.11.13]
PRKCZ (118901701): protein kinase C zeta type isoform X1 [K18952; EC 2.7.11.13]
TRIB3 (118881230): tribbles homolog 3 [K19518]
CPT1B (118902112): carnitine O-palmitoyltransferase 1, muscle isoform isoform X1 [K19523; EC 2.3.1.21]
PRKCB (118881786): protein kinase C beta type isoform X1 [K19662; EC 2.7.11.13]

Name of this pathway: Insulin resistance - Balaenoptera musculus (blue whale)
KEGG pathway bmus04931
Class: Human Diseases > Endocrine and metabolic disease

Insulin resistance is a condition where cells become resistant to the effects of insulin. It is often found in people with health disorders, including obesity, type 2 diabetes mellitus, non-alcoholic fatty liver disease, and cardiovascular diseases. In this diagram multiple mechanisms underlying insulin resistance are shown: (a) increased phosphorylation of IRS (insulin receptor substrate) protein through serine/threonine kinases, such as JNK1 and IKKB, and protein kinase C, (b) increased IRS-1 proteasome degradation via mTOR signaling pathway, (c) decreased activation of signaling molecules including PI3K and AKT, (d) increase in activity of phosphatases including PTPs, PTEN, and PP2A. Regulatory actions such as oxidative stress, mitochondrial dysfunction, accumulation of intracellular lipid derivatives (diacylglycrol and ceramides), and inflammation (via IL-6 and TNFA) contribute to these mechanisms. Consequently, insulin resistance causes reduced GLUT4 translocation, resulting in glucose takeup and glycogen synthesis in skeletal muscle as well as increased hepatic gluconeogenesis and decreased glycogen synthesis in liver. At the bottom of the diagram, interplay between O-GlcNAcylation and serine/threonine phosphorylation is shown. Studies suggested that elevated O-GlcNAc level was correlated to high glucose-induced insulin resistance. Donor UDP-GlcNAc is induced through hexosamine biosynthesis pathway and added to proteins by O-GlcNAc transferase. Elevation of O-GlcNAc modification alters phosphorylation and function of key insulin signaling proteins including IRS-1, PI3K, PDK1, Akt and other transcription factor and cofactors, resulting in the attenuation of insulin signaling cascade.
